L-threonine biosynthesis in Pseudoponticoccus marisrubri

Class: Amino-acid biosynthesis. Proteins placed by automatic annotation (unreviewed entries).

Sub-pathway: L-threonine from L-aspartate
Step 1 of 5: aspartate kinase (EC 2.7.2.4). Genes: AVJ23_12555 (A0A0W7WIG1)
  L-aspartate + ATP = 4-phospho-L-aspartate + ADP [RHEA:23776]
Step 2 of 5: aspartate-semialdehyde dehydrogenase (EC 1.2.1.11). Genes: asd (AVJ23_17720, A0A0W7WG81)
  L-aspartate 4-semialdehyde + phosphate + NADP(+) = 4-phospho-L-aspartate + NADPH + H(+) [RHEA:24284]
Step 5 of 5: threonine synthase (EC 4.2.3.1). Genes: AVJ23_20870 (A0A0W7WDX6)
  O-phospho-L-homoserine + H2O = L-threonine + phosphate [RHEA:10840]

Not placed at a step:
Other members. Genes: AVJ23_13140 (A0A0W7WIK3)
